Target: Abca7
Organism: Rattus norvegicus (translated from human by orthology)
Identifier: F1LR67

Regulation collected from pathway and interaction resources:
1. E2f4 regulates transcription of Abca7 [HTRIdb, PAZAR, ReMap, DoRothEA confidence B; PMID 17531812]
2. Srebf2 induces transcription of Abca7 [ExTRI, NTNU.Curated, ReMap, DoRothEA confidence D; PMID 16788211]